A KEGG organism pathway
Organism: Pantoea rwandensis (Prokaryotes > Bacteria > Enterobacteria > Pantoea)
Genes are placed on KEGG's reference pathway by orthology. The organism may not use every step.

[Reaction sequence 1]
Step 1: Malonyl-[acyl-carrier protein] => Malonyl-[acp] methyl ester. S-Adenosyl-L-methionine + Malonyl-[acyl-carrier protein] <=> S-Adenosyl-L-homocysteine + Malonyl-[acp] methyl ester (R09543, EC 2.1.1.197). Catalysed by malonyl-CoA O-methyltransferase: LH22_16385.
Step 2: Malonyl-[acp] methyl ester => 3-Ketoglutaryl-[acp] methyl ester. Malonyl-[acp] methyl ester + Malonyl-[acyl-carrier protein] <=> 3-Ketoglutaryl-[acp] methyl ester + CO2 + Acyl-carrier protein (R10115, EC 2.3.1.179, 2.3.1.41). Catalysed by 3-oxoacyl-[acyl-carrier-protein] synthase I: LH22_08740, LH22_15035; 3-oxoacyl-[acyl-carrier-protein] synthase II: LH22_05925, LH22_14760, LH22_15020.
Step 3: 3-Ketoglutaryl-[acp] methyl ester => 3-Hydroxyglutaryl-[acp] methyl ester. 3-Ketoglutaryl-[acp] methyl ester + NADPH + H+ <=> 3-Hydroxyglutaryl-[acp] methyl ester + NADP+ (R10116, EC 1.1.1.100). Catalysed by 3-oxoacyl-[acyl-carrier protein] reductase: fabG (LH22_14770), fabG (LH22_15025), LH22_19675.
Step 4: 3-Hydroxyglutaryl-[acp] methyl ester => Enoylglutaryl-[acp] methyl ester. 3-Hydroxyglutaryl-[acp] methyl ester <=> Enoylglutaryl-[acp] methyl ester + H2O (R10117, EC 4.2.1.59). Catalysed by 3-hydroxyacyl-[acyl-carrier-protein] dehydratase: LH22_18440.
Step 5: Enoylglutaryl-[acp] methyl ester => Glutaryl-[acp] methyl ester. Enoylglutaryl-[acp] methyl ester + NADPH + H+ <=> Glutaryl-[acp] methyl ester + NADP+ (R10118, EC 1.3.1.10). Catalysed by enoyl-[acyl-carrier protein] reductase I: LH22_12005.
Step 6: Glutaryl-[acp] methyl ester => 3-Ketopimeloyl-[acp] methyl ester. Glutaryl-[acp] methyl ester + Malonyl-[acyl-carrier protein] <=> 3-Ketopimeloyl-[acp] methyl ester + CO2 + Acyl-carrier protein (R10119, EC 2.3.1.179, 2.3.1.41). Catalysed by 3-oxoacyl-[acyl-carrier-protein] synthase I: LH22_08740, LH22_15035; 3-oxoacyl-[acyl-carrier-protein] synthase II: LH22_05925, LH22_14760, LH22_15020.
Step 7: 3-Ketopimeloyl-[acp] methyl ester => 3-Hydroxypimeloyl-[acp] methyl ester. 3-Ketopimeloyl-[acp] methyl ester + NADPH + H+ <=> 3-Hydroxypimeloyl-[acp] methyl ester + NADP+ (R10120, EC 1.1.1.100). Catalysed by 3-oxoacyl-[acyl-carrier protein] reductase: fabG, LH22_19675.
Step 8: 3-Hydroxypimeloyl-[acp] methyl ester => Enoylpimeloyl-[acp] methyl ester. 3-Hydroxypimeloyl-[acp] methyl ester <=> Enoylpimeloyl-[acp] methyl ester + H2O (R10121, EC 4.2.1.59). Catalysed by 3-hydroxyacyl-[acyl-carrier-protein] dehydratase: LH22_18440.
Step 9: Enoylpimeloyl-[acp] methyl ester => Pimeloyl-[acyl-carrier protein] methyl ester. Enoylpimeloyl-[acp] methyl ester + NADPH + H+ <=> Pimeloyl-[acyl-carrier protein] methyl ester + NADP+ (R10122, EC 1.3.1.10). Catalysed by enoyl-[acyl-carrier protein] reductase I: LH22_12005.
Step 10: Pimeloyl-[acyl-carrier protein] methyl ester => Pimeloyl-[acyl-carrier protein]. Pimeloyl-[acyl-carrier protein] methyl ester + H2O <=> Pimeloyl-[acyl-carrier protein] + Methanol (R09725, EC 3.1.1.85). Catalysed by pimeloyl-[acyl-carrier protein] methyl ester esterase: LH22_03780.

[Reaction sequence 2]
Step 1: Pimeloyl-[acyl-carrier protein] => 8-Amino-7-oxononanoate. Pimeloyl-[acyl-carrier protein] + L-Alanine <=> 8-Amino-7-oxononanoate + Acyl-carrier protein + CO2 (R10124, EC 2.3.1.47). Catalysed by 8-amino-7-oxononanoate synthase: LH22_16390.
Step 2: New starting compound: Pimeloyl-CoA => 8-Amino-7-oxononanoate. Pimeloyl-CoA + L-Alanine <=> 8-Amino-7-oxononanoate + CoA + CO2 (R03210, EC 2.3.1.47). Catalysed by 8-amino-7-oxononanoate synthase: LH22_16390.
Step 3: 8-Amino-7-oxononanoate => 7,8-Diaminononanoate. S-Adenosyl-L-methionine + 8-Amino-7-oxononanoate <=> S-Adenosyl-4-methylthio-2-oxobutanoate + 7,8-Diaminononanoate (R03231, EC 2.6.1.62). Catalysed by adenosylmethionine---8-amino-7-oxononanoate aminotransferase: LH22_16400.
Step 4: 7,8-Diaminononanoate => Dethiobiotin. ATP + 7,8-Diaminononanoate + CO2 <=> ADP + Orthophosphate + Dethiobiotin (R03182, EC 6.3.3.3). Catalysed by dethiobiotin synthetase: LH22_12585, bioD (LH22_16380).
Step 5: Dethiobiotin => Biotin. Dethiobiotin + Sulfur donor + 2 S-Adenosyl-L-methionine + 2 e- + 2 H+ <=> Biotin + 2 L-Methionine + 2 5'-Deoxyadenosine (R01078, EC 2.8.1.6). Catalysed by biotin synthase: LH22_16395.

[Further reactions]
* 8-Amino-7-(carboxyamino)nonanoate => Dethiobiotin. 8-Amino-7-(carboxyamino)nonanoate + ATP <=> Dethiobiotin + ADP + Orthophosphate (R12934, EC 6.3.3.3). Catalysed by dethiobiotin synthetase: LH22_12585, bioD.
* Biotin => Biotinyl-5'-AMP. ATP + Biotin <=> Diphosphate + Biotinyl-5'-AMP (R01074, EC 6.3.4.15). Catalysed by BirA family transcriptional regulator, biotin operon repressor / biotin---[acetyl-CoA-carboxylase] ligase: LH22_01220.
* Biotinyl-5'-AMP => Holo-[carboxylase]. Biotinyl-5'-AMP + Apo-[carboxylase] <=> AMP + Holo-[carboxylase] (R05145, EC 6.3.4.15). Catalysed by BirA family transcriptional regulator, biotin operon repressor / biotin---[acetyl-CoA-carboxylase] ligase: LH22_01220.
* Biotin sulfoxide => Biotin. Biotin sulfoxide + NADPH + H+ <=> Biotin + NADP+ + H2O (R10127, EC 1.-.-.-). Catalysed by biotin/methionine sulfoxide reductase: LH22_06615.

This pathway is Biotin metabolism - Pantoea rwandensis.
KEGG pathway kln00780
Class: Metabolism > Metabolism of cofactors and vitamins

[Modules complete in this genome]
* Biotin biosynthesis, pimeloyl-ACP/CoA => biotin (M00123)
* Pimeloyl-ACP biosynthesis, BioC-BioH pathway, malonyl-ACP => pimeloyl-ACP (M00572)
